# Lipoic acid metabolism - Micromonas pusilla
KEGG pathway mpp00785
Organism: Micromonas pusilla (Eukaryotes > Plants > Green algae > Mamiellophyceae)
Projected from a reference pathway through KEGG orthologs, so not all of it need apply to this organism.
Class: Metabolism > Metabolism of cofactors and vitamins

Pyruvate oxidation, pyruvate => acetyl-CoA (module M00307, complete in this genome)
1) Pyruvate + Thiamin diphosphate => 2-(alpha-Hydroxyethyl)thiamine diphosphate. Pyruvate + Thiamin diphosphate <=> 2-(alpha-Hydroxyethyl)thiamine diphosphate + CO2 (R00014, EC 1.2.4.1). Catalysed by pyruvate dehydrogenase E1 component subunit alpha: MICPUCDRAFT_22101, MICPUCDRAFT_23282; pyruvate dehydrogenase E1 component subunit beta: MICPUCDRAFT_58821.
2) 2-(alpha-Hydroxyethyl)thiamine diphosphate + Enzyme N6-(lipoyl)lysine <=> [Dihydrolipoyllysine-residue acetyltransferase] S-acetyldihydrolipoyllysine + Thiamin diphosphate (R03270, EC 1.2.4.1). Catalysed by pyruvate dehydrogenase E1 component subunit alpha: MICPUCDRAFT_22101, MICPUCDRAFT_23282; pyruvate dehydrogenase E1 component subunit beta: MICPUCDRAFT_58821.
3) [Dihydrolipoyllysine-residue acetyltransferase] S-acetyldihydrolipoyllysine => Acetyl-CoA + Enzyme N6-(dihydrolipoyl)lysine. Acetyl-CoA + Enzyme N6-(dihydrolipoyl)lysine <=> CoA + [Dihydrolipoyllysine-residue acetyltransferase] S-acetyldihydrolipoyllysine (R02569, EC 2.3.1.12). Catalysed by pyruvate dehydrogenase E2 component (dihydrolipoyllysine-residue acetyltransferase): MICPUCDRAFT_25687, MICPUCDRAFT_30461, MICPUCDRAFT_42270.
- Alternative to steps 1-3: Pyruvate => Acetyl-CoA. Pyruvate + CoA + NAD+ <=> Acetyl-CoA + CO2 + NADH + H+ (R00209, EC 1.2.1.104). Catalysed by pyruvate dehydrogenase E1 component subunit alpha: MICPUCDRAFT_22101, MICPUCDRAFT_23282; pyruvate dehydrogenase E1 component subunit beta: MICPUCDRAFT_58821; dihydrolipoyl dehydrogenase: DLDH-GCSL (MICPUCDRAFT_28757), DLDH2-GCSL2 (MICPUCDRAFT_34732); pyruvate dehydrogenase E2 component (dihydrolipoyllysine-residue acetyltransferase): MICPUCDRAFT_25687, MICPUCDRAFT_30461, MICPUCDRAFT_42270.
4) Enzyme N6-(dihydrolipoyl)lysine <=> Enzyme N6-(lipoyl)lysine. Enzyme N6-(dihydrolipoyl)lysine + NAD+ <=> Enzyme N6-(lipoyl)lysine + NADH + H+ (R07618, EC 1.8.1.4). Catalysed by dihydrolipoyl dehydrogenase: DLDH-GCSL, DLDH2-GCSL2.

Lipoic acid biosynthesis, plants and bacteria, octanoyl-ACP => dihydrolipoyl-E2/H (module M00881, complete in this genome)
1) Octanoyl-[acp] => [Lipoyl-carrier protein E2]-N6-octanoyl-L-lysine. Octanoyl-[acp] + Lipoyl-carrier protein E2 <=> [Lipoyl-carrier protein E2]-N6-octanoyl-L-lysine + Acyl-carrier protein (R12427, EC 2.3.1.181). Catalysed by lipoyl(octanoyl) transferase: LIPB (MICPUCDRAFT_70185).
2) [Lipoyl-carrier protein E2]-N6-octanoyl-L-lysine => Enzyme N6-(dihydrolipoyl)lysine. [Lipoyl-carrier protein E2]-N6-octanoyl-L-lysine + [Fe-S] cluster scaffold protein carrying a [4Fe-4S]2+ cluster + 2 S-Adenosyl-L-methionine + 2 Reduced [2Fe-2S] ferredoxin + 8 H+ <=> Enzyme N6-(dihydrolipoyl)lysine + [Fe-S] cluster scaffold protein + 2 Hydrogen sulfide + 4 Fe2+ + 2 L-Methionine + 2 5'-Deoxyadenosine + 2 Oxidized [2Fe-2S] ferredoxin (R12423, EC 2.8.1.8). Catalysed by lipoyl synthase: MICPUCDRAFT_20781, MICPUCDRAFT_4033.
3) From the substrate of step 1: Octanoyl-[acp] => [Glycine cleavage system H]-N6-octanoyl-L-lysine. Octanoyl-[acp] + Glycine cleavage system H <=> [Glycine cleavage system H]-N6-octanoyl-L-lysine + Acyl-carrier protein (R12428, EC 2.3.1.181). Catalysed by lipoyl(octanoyl) transferase: LIPB; lipoyl(octanoyl) transferase 2: MICPUCDRAFT_46710.
4) [Glycine cleavage system H]-N6-octanoyl-L-lysine => Dihydrolipoylprotein. [Glycine cleavage system H]-N6-octanoyl-L-lysine + [Fe-S] cluster scaffold protein carrying a [4Fe-4S]2+ cluster + 2 S-Adenosyl-L-methionine + 2 Reduced [2Fe-2S] ferredoxin + 8 H+ <=> Dihydrolipoylprotein + [Fe-S] cluster scaffold protein + 2 Hydrogen sulfide + 4 Fe2+ + 2 L-Methionine + 2 5'-Deoxyadenosine + 2 Oxidized [2Fe-2S] ferredoxin (R12424, EC 2.8.1.8). Catalysed by lipoyl synthase: MICPUCDRAFT_20781, MICPUCDRAFT_4033.

Glycine cleavage system (module M00621, partly present)
1) Glycine + Lipoylprotein <=> [Protein]-S8-aminomethyldihydrolipoyllysine + CO2 (R03425, EC 1.4.4.2). Catalysed by glycine cleavage system P protein (glycine dehydrogenase): GCSP (MICPUCDRAFT_24398).
2) [Protein]-S8-aminomethyldihydrolipoyllysine + Tetrahydrofolate <=> Dihydrolipoylprotein + 5,10-Methylenetetrahydrofolate + Ammonia. Reaction R04125. No gene is listed for this step.
3) Dihydrolipoylprotein <=> Lipoylprotein. Dihydrolipoylprotein + NAD+ <=> Lipoylprotein + NADH + H+ (R03815, EC 1.8.1.4). Catalysed by dihydrolipoyl dehydrogenase: DLDH-GCSL, DLDH2-GCSL2.
4) From the substrate of step 2: Glycine + Tetrahydrofolate => Ammonia + 5,10-Methylenetetrahydrofolate. Glycine + Tetrahydrofolate + NAD+ <=> 5,10-Methylenetetrahydrofolate + Ammonia + CO2 + NADH + H+ (R01221, EC 1.4.1.27). Catalysed by glycine cleavage system P protein (glycine dehydrogenase): GCSP; dihydrolipoyl dehydrogenase: DLDH-GCSL, DLDH2-GCSL2; glycine cleavage system H protein: GCSH (MICPUCDRAFT_37647).

Further reactions
- 2-Oxoglutarate + Thiamin diphosphate => 3-Carboxy-1-hydroxypropyl-ThPP. 2-Oxoglutarate + Thiamin diphosphate <=> 3-Carboxy-1-hydroxypropyl-ThPP + CO2 (R00621, EC 1.2.4.2). Catalysed by 2-oxoglutarate dehydrogenase E1 component: MICPUCDRAFT_19691, MICPUCDRAFT_35900.
- 3-Carboxy-1-hydroxypropyl-ThPP + Enzyme N6-(lipoyl)lysine <=> [Dihydrolipoyllysine-residue succinyltransferase] S-succinyldihydrolipoyllysine + Thiamin diphosphate (R03316, EC 1.2.4.2). Catalysed by 2-oxoglutarate dehydrogenase E1 component: MICPUCDRAFT_19691, MICPUCDRAFT_35900.
- [Dihydrolipoyllysine-residue succinyltransferase] S-glutaryldihydrolipoyllysine => Enzyme N6-(dihydrolipoyl)lysine + Glutaryl-CoA. Glutaryl-CoA + Enzyme N6-(dihydrolipoyl)lysine <=> CoA + [Dihydrolipoyllysine-residue succinyltransferase] S-glutaryldihydrolipoyllysine (R02571, EC 2.3.1.61). Catalysed by 2-oxoglutarate dehydrogenase E2 component (dihydrolipoamide succinyltransferase): MICPUCDRAFT_65465.
- [Dihydrolipoyllysine-residue succinyltransferase] S-succinyldihydrolipoyllysine => Succinyl-CoA + Enzyme N6-(dihydrolipoyl)lysine. Succinyl-CoA + Enzyme N6-(dihydrolipoyl)lysine <=> CoA + [Dihydrolipoyllysine-residue succinyltransferase] S-succinyldihydrolipoyllysine (R02570, EC 2.3.1.61). Catalysed by 2-oxoglutarate dehydrogenase E2 component (dihydrolipoamide succinyltransferase): MICPUCDRAFT_65465.

Modules complete in this genome
- Pyruvate oxidation, pyruvate => acetyl-CoA (M00307)
- Lipoic acid biosynthesis, plants and bacteria, octanoyl-ACP => dihydrolipoyl-E2/H (M00881)
- Lipoic acid biosynthesis, eukaryotes, octanoyl-ACP => dihydrolipoyl-H (M00882)
